Organism: Caldimonas brevitalea. Proteins placed by automatic annotation (unreviewed entries).

Sub-pathway: L-valine from pyruvate
Step 1 of 4: acetolactate synthase (EC 2.2.1.6). Genes: AAW51_1803 (A0A0G3BGD7), AAW51_1804 (A0A0G3BPJ2)
  2 pyruvate + H(+) = (2S)-2-acetolactate + CO2 [RHEA:25249]
Step 2 of 4: ketol-acid reductoisomerase (NADP(+)) (EC 1.1.1.86); ketol-acid reductoisomerase [NAD(P)(+)] (EC 1.1.1.383). Genes: ilvC (AAW51_1805, A0A0G3BMB5)
  (2R)-2,3-dihydroxy-3-methylbutanoate + NADP(+) = (2S)-2-acetolactate + NADPH + H(+) [RHEA:22068]
  (2R,3R)-2,3-dihydroxy-3-methylpentanoate + NADP(+) = (S)-2-ethyl-2-hydroxy-3-oxobutanoate + NADPH + H(+) [RHEA:13493]
Step 3 of 4: dihydroxy-acid dehydratase (EC 4.2.1.9). Genes: ilvD (AAW51_1720, A0A0G3BM31)
  (2R)-2,3-dihydroxy-3-methylbutanoate = 3-methyl-2-oxobutanoate + H2O [RHEA:24809]
  (2R,3R)-2,3-dihydroxy-3-methylpentanoate = (S)-3-methyl-2-oxopentanoate + H2O [RHEA:27694]
Step 4 of 4: branched-chain-amino-acid transaminase (EC 2.6.1.42). Genes: ilvE (AAW51_5363, A0A0G3BRJ6)
  L-leucine + 2-oxoglutarate = 4-methyl-2-oxopentanoate + L-glutamate [RHEA:18321]
  L-isoleucine + 2-oxoglutarate = (S)-3-methyl-2-oxopentanoate + L-glutamate [RHEA:24801]
  L-valine + 2-oxoglutarate = 3-methyl-2-oxobutanoate + L-glutamate [RHEA:24813]

Pathway: L-valine biosynthesis (amino-acid biosynthesis) in Caldimonas brevitalea.
